Organism: Halorhabdus utahensis DSM 12940. Proteins placed by automatic annotation (unreviewed entries).

Sub-pathway: protoheme from protoporphyrin-IX
Step 1 of 1: protoporphyrin ferrochelatase (EC 4.98.1.1). Genes: hemH (Huta_2316, C7NV71)
  heme b + 2 H(+) = protoporphyrin IX + Fe(2+) [RHEA:22584]

Pathway: protoheme biosynthesis (porphyrin-containing compound metabolism) in Halorhabdus utahensis DSM 12940.
